A KEGG organism pathway
Organism: Pandoraea pnomenusa RB38 (Prokaryotes > Bacteria > Betaproteobacteria > Pandoraea)
Genes are placed on KEGG's reference pathway by orthology. The organism may not use every step.

Genes:
  DA70_12545: hypothetical protein [K01779; EC 5.1.1.13]
  DA70_24285: hypothetical protein [K01779; EC 5.1.1.13]

The pathway described above: Nonribosomal peptide structures - Pandoraea pnomenusa RB38
KEGG pathway ppno01054
Class: Metabolism > Metabolism of terpenoids and polyketides
